# Retinol metabolism - Stomoxys calcitrans (stable fly)
KEGG pathway scac00830
Organism: Stomoxys calcitrans (stable fly) (Eukaryotes > Animals > Insects > Diptera)
Projected from a reference pathway through KEGG orthologs, so not all of it need apply to this organism.
Only part of this genome's gene assignments is listed here.
Class: Metabolism > Metabolism of cofactors and vitamins

[Reactions]
- Retinoate => all-trans-Retinoyl-beta-glucuronide. Retinoate + UDP-glucuronate <=> all-trans-Retinoyl-beta-glucuronide + UDP (R02902, EC 2.4.1.17). Catalysed by glucuronosyltransferase: 106080829, Ugt317A1 (106080965), Ugt307A1 (106081282), 106082295, 106082298, 106082446, 106082447, 106085137, 106085138, Ugt316A1 (106087798), 106088341, Ugt49C1 (106088342), 106094060, 106094062, 106094063, 106094226, 106095314.
- 11-cis-Retinol => 11-cis-Retinyl palmitate. Palmitoyl-CoA + 11-cis-Retinol <=> CoA + 11-cis-Retinyl palmitate (R08381, EC 2.3.1.76). Catalysed by diacylglycerol O-acyltransferase 1: mdy (106086210).
- 9-cis-Retinol <=> 9-cis-Retinal. 9-cis-Retinol + NADP+ <=> 9-cis-Retinal + NADPH + H+ (R08383, EC 1.1.1.-). Catalysed by dehydrogenase/reductase SDR family member 4: Dhrs4 (106086613).
- Retinol <=> Retinal. Retinol + NAD+ <=> Retinal + NADH + H+ (R02124, EC 1.1.1.1). Catalysed by S-(hydroxymethyl)glutathione dehydrogenase / alcohol dehydrogenase: Fdh (106088305).
- Retinol => Retinyl ester. Acyl-CoA + Retinol <=> CoA + Retinyl ester (R02366, EC 2.3.1.76). Catalysed by diacylglycerol O-acyltransferase 1: mdy.
- Retinol <=> Retinyl palmitate. Palmitoyl-CoA + Retinol <=> CoA + Retinyl palmitate (R02367, EC 2.3.1.76). Catalysed by diacylglycerol O-acyltransferase 1: mdy.
- Retinol <=> Retinal. Retinol + NADP+ <=> Retinal + NADPH + H+ (R08379, EC 1.1.1.300, 1.1.1.-). Catalysed by dehydrogenase/reductase SDR family member 4: Dhrs4.
